# Plant hormone signal transduction - Papaver somniferum (opium poppy)
KEGG pathway psom04075
Organism: Papaver somniferum (opium poppy) (Eukaryotes > Plants > Eudicots > Poppy family)
The steps and any description are KEGG's general ones. This genome's genes are matched to them by orthology.
Class: Environmental Information Processing > Signal transduction

[Interactions and regulation (reference wiring, genes placed by orthology)]
  Indole-3-acetate is linked to 113317944 [TIR1]/113357440 [TIR1]/113277189 [AFB2_3] and the complex of 113282867 [TMK] group (113282867 [TMK], 113296640 [TMK], 113298365 [TMK], 113303134 [TMK], 113313816 [TMK], 113323795 [TMK]) + 113336900 [ABP] (relation type not given).
  113317944 [TIR1]/113357440 [TIR1]/113277189 [AFB2_3] inhibits 113277642 [IAA] group (113277642 [IAA], 113296441 [IAA], 113319052 [IAA], 113324363 [IAA], 113332992 [IAA], 113335472 [IAA], 113356049 [IAA]) by ubiquitination.
  113277642 [IAA] group dissociates from 113318143 [ARF]/113358420 [ARF].
  113318143 [ARF]/113358420 [ARF] induces expression of 113277642 [IAA] group, 113281214 [GH3] group (113281214 [GH3], 113305306 [GH3], 113337370 [GH3], 113339963 [GH3], 113352802 [GH3], 113352810 [GH3], 113360947 [GH3]) and 113288828 [SAUR] group (113288828 [SAUR], 113288839 [SAUR], 113320961 [SAUR], 113324826 [SAUR], 113338505 [SAUR], 113342389 [SAUR], 113361707 [SAUR], 113362180 [SAUR]).
  113282867 [TMK] group activates 113276039 [PMA1] group (113276039 [PMA1], 113281565 [PMA1], 113295939 [PMA1], 113299271 [PMA1], 113302547 [PMA1], 113310414 [PMA1], 113321930 [PMA1], 113331430 [PMA1], 113339307 [PMA1], 113346078 [PMA1], 113355220 [PMA1], 113358336 [PMA1]), 113277642 [IAA] group and 113297736 [MKK4_5]/113301319 [MKK4_5] by phosphorylation.
  113282867 [TMK] group inhibits 113300134 [TAA1] group (113300134 [TAA1], 113319329 [TAA1], 113340742 [TAA1], 113351288 [TAA1], 113353459 [TAA1], 113361071 [TAA1]) and 113294011 [PP2C] group (113294011 [PP2C], 113294012 [PP2C], 113294731 [PP2C], 113298853 [PP2C], 113308389 [PP2C], 113310256 [PP2C], 113316367 [PP2C], 113316867 [PP2C], 113318588 [PP2C], 113320665 [PP2C], 113339769 [PP2C], 113340849 [PP2C], 113344080 [PP2C], 113344729 [PP2C], 113347719 [PP2C], 113348151 [PP2C], 113349210 [PP2C], 113350451 [PP2C], 113359228 [PP2C]) by phosphorylation.
  113297736 [MKK4_5]/113301319 [MKK4_5] activates 113310225 [MPK3] group (113310225 [MPK3], 113313953 [MPK3], 113321929 [MPK3], 113322796 [MPK3], 113289913 [MPK6], 113308994 [MPK6]) by phosphorylation.
  Zeatin/N6-(Delta2-Isopentenyl)-adenine/Dihydrozeatin is linked to 113271684 [AHK2_3_4] group (113271684 [AHK2_3_4], 113281054 [AHK2_3_4], 113298362 [AHK2_3_4], 113302450 [AHK2_3_4], 113303143 [AHK2_3_4]) (relation type not given).
  113271684 [AHK2_3_4] group activates 113317157 [AHP] group (113317157 [AHP], 113336933 [AHP], 113339874 [AHP], 113350177 [AHP]) by phosphorylation.
  113317157 [AHP] group activates 113274148 [ARR-B] group (113274148 [ARR-B], 113275321 [ARR-B], 113276103 [ARR-B], 113280539 [ARR-B], 113281562 [ARR-B], 113282532 [ARR-B], 113289991 [ARR-B], 113298226 [ARR-B], 113300030 [ARR-B], 113303387 [ARR-B], 113305111 [ARR-B], 113317184 [ARR-B], 113322523 [ARR-B], 113329238 [ARR-B], 113329385 [ARR-B], 113346116 [ARR-B], 113360003 [ARR-B]) by phosphorylation.
  113274148 [ARR-B] group induces expression of 113283644 [ARR-A] group (113283644 [ARR-A], 113291062 [ARR-A], 113308588 [ARR-A], 113315496 [ARR-A], 113319006 [ARR-A], 113334173 [ARR-A], 113343780 [ARR-A], 113347316 [ARR-A]).
  Gibberellin A1/Gibberellin A4 is linked to 113336893 [GID1] (relation type not given).
  113336893 [GID1] activates 113275547 [DELLA] group (113275547 [DELLA], 113282065 [DELLA], 113284504 [DELLA], 113355635 [DELLA]).
  113275547 [DELLA] group dissociates from 113275860 [PIF] group (113275860 [PIF], 113281592 [PIF], 113281755 [PIF], 113283062 [PIF], 113287256 [PIF], 113296817 [PIF], 113334522 [PIF3], 113358034 [PIF3]) and 113346670 [SPT]/113356866 [SPT].
  113275860 [PIF] group represses expression of 113347872 [GATA21_22]/113349512 [GATA21_22].
  113284162 [GID2]/113352930 [GID2]/113361488 [GID2] inhibits 113275547 [DELLA] group by ubiquitination.
  Abscisate is linked to 113290571 [PYL] (relation type not given).
  113290571 [PYL] inhibits 113294011 [PP2C] group.
  113294011 [PP2C] group inhibits 113283387 [SNRK2] group (113283387 [SNRK2], 113286754 [SNRK2], 113289380 [SNRK2], 113293902 [SNRK2], 113312032 [SNRK2], 113321785 [SNRK2], 113329990 [SNRK2], 113330144 [SNRK2], 113330537 [SNRK2], 113356579 [SNRK2], 113357152 [SNRK2]) by dephosphorylation.
  113283387 [SNRK2] group activates 113288977 [ABF] group (113288977 [ABF], 113291171 [ABF], 113310275 [ABF], 113310787 [ABF], 113311466 [ABF], 113321148 [ABF], 113322691 [ABF], 113331988 [ABF], 113346656 [ABF], 113347261 [ABF], 113356852 [ABF]).
  Ethylene is linked to 113296894 [ETR] (relation type not given).
  113296894 [ETR] activates 113309750 [CTR1]/113321962 [CTR1].
  113309750 [CTR1]/113321962 [CTR1] indirectly inhibits 113297736 [MKK4_5]/113301319 [MKK4_5].
  113297736 [MKK4_5]/113301319 [MKK4_5] activates 113289913 [MPK6]/113308994 [MPK6] by phosphorylation.
  113289913 [MPK6]/113308994 [MPK6] indirectly activates 113309970 [EIN2].
  113309970 [EIN2] activates 113280458 [EIN3] group (113280458 [EIN3], 113282832 [EIN3], 113289985 [EIN3], 113290453 [EIN3], 113290456 [EIN3], 113310119 [EIN3], 113312050 [EIN3], 113313893 [EIN3], 113321961 [EIN3], 113325810 [EIN3], 113325868 [EIN3], 113338523 [EIN3]).
  113280458 [EIN3] group activates 113282650 [ERF1] group (113282650 [ERF1], 113335648 [ERF1], 113341667 [ERF1], 113346982 [ERF1], 113355968 [ERF1]).
  Brassinolide is linked to 113283306 [BRI1] group (113283306 [BRI1], 113287096 [BRI1], 113330628 [BRI1], 113357222 [BRI1]) (relation type not given).
  113283306 [BRI1] group activates 113274599 [BSK] group (113274599 [BSK], 113289557 [BSK], 113297360 [BSK], 113298159 [BSK], 113302058 [BSK], 113304234 [BSK], 113346782 [BSK], 113356982 [BSK]) by phosphorylation.
  (-)-Jasmonoyl-L-isoleucine is linked to 113338688 [COI-1] (relation type not given).
  113338688 [COI-1] inhibits 113275361 [JAZ] group (113275361 [JAZ], 113320545 [JAZ], 113326132 [JAZ], 113326781 [JAZ], 113328292 [JAZ], 113335812 [JAZ]) by ubiquitination.
  113275361 [JAZ] group dissociates from 113297385 [MYC2]/113302019 [MYC2]/113323145 [MYC2].
  113281656 [ASK6_7_9] group (113281656 [ASK6_7_9], 113287222 [ASK6_7_9], 113297004 [ASK6_7_9], 113302189 [ASK6_7_9]) inhibits 113330610 [BZR1_2] by phosphorylation.
  113330610 [BZR1_2] induces expression of 113286005 [TCH4] group (113286005 [TCH4], 113289073 [TCH4], 113289074 [TCH4], 113289075 [TCH4], 113289076 [TCH4], 113289079 [TCH4], 113289241 [TCH4], 113291868 [TCH4], 113291882 [TCH4], 113299304 [TCH4], 113312361 [TCH4], 113324227 [TCH4], 113358578 [TCH4]) and 113292941 [CYCD3].
  113282097 [TGA] group (113282097 [TGA], 113286962 [TGA], 113292973 [TGA], 113304366 [TGA], 113308656 [TGA], 113309612 [TGA], 113310037 [TGA], 113310956 [TGA], 113320136 [TGA], 113321542 [TGA], 113321912 [TGA], 113322185 [TGA], 113331936 [TGA], 113347468 [TGA]) induces expression of 113272918 [PR1] group (113272918 [PR1], 113285918 [PR1], 113285923 [PR1], 113291144 [PR1], 113295792 [PR1], 113295793 [PR1], 113296037 [PR1], 113301716 [PR1], 113310153 [PR1], 113328988 [PR1], 113340666 [PR1], 113340685 [PR1], 113353569 [PR1], 113354018 [PR1], 113360628 [PR1], 113362097 [PR1]).
  113310899 [PSK] activates the complex of 113298275 [PSKR1]/113303248 [PSKR1]/113307399 [PSKR2] + 113282555 [CALM] group (113282555 [CALM], 113287454 [CALM], 113303148 [CALM], 113309297 [CALM], 113322014 [CALM], 113358705 [CALM]).
  113298275 [PSKR1]/113303248 [PSKR1]/113307399 [PSKR2] activates 113276046 [CPK] group (113276046 [CPK], 113287418 [CPK], 113287934 [CPK], 113288866 [CPK], 113289012 [CPK], 113289453 [CPK], 113289649 [CPK], 113289921 [CPK], 113290292 [CPK], 113291430 [CPK], 113296671 [CPK], 113297677 [CPK], 113299053 [CPK], 113301561 [CPK], 113304999 [CPK], 113306812 [CPK], 113307585 [CPK], 113307909 [CPK], 113309062 [CPK], 113309408 [CPK], 113309665 [CPK], 113309725 [CPK], 113310024 [CPK], 113310347 [CPK], 113312963 [CPK], 113313182 [CPK], 113317606 [CPK], 113321168 [CPK], 113321259 [CPK], 113321494 [CPK], 113321498 [CPK], 113321743 [CPK], 113321766 [CPK], 113330552 [CPK], 113338784 [CPK], 113339943 [CPK], 113343703 [CPK], 113345071 [CPK], 113346852 [CPK], 113348580 [CPK], 113356163 [CPK], 113357002 [CPK], 113357134 [CPK]).
  113276046 [CPK] group activates 113275336 [glnA] group (113275336 [glnA], 113282526 [glnA], 113299550 [glnA], 113303336 [glnA], 113310554 [glnA], 113317948 [glnA], 113336696 [glnA], 113350154 [glnA], 113357290 [glnA]) by phosphorylation.
  113298275 [PSKR1]/113303248 [PSKR1]/113307399 [PSKR2] binds 113276039 [PMA1] group.
  113276039 [PMA1] group is linked to H+ (relation type not given).
  113282555 [CALM] group activates 113278522 [YUCCA] group (113278522 [YUCCA], 113285861 [YUCCA], 113285863 [YUCCA], 113289262 [YUCCA], 113294141 [YUCCA], 113304639 [YUCCA], 113308410 [YUCCA], 113318822 [YUCCA], 113319428 [YUCCA], 113320796 [YUCCA], 113333774 [YUCCA], 113353670 [YUCCA], 113353918 [YUCCA], 113361043 [YUCCA]).

[Genes]
  113282867: receptor-like kinase TMK4 [K00924; EC 2.7.11.1]
  113296640: receptor-like kinase TMK4 [K00924; EC 2.7.11.1]
  113298365: receptor protein kinase TMK1-like [K00924; EC 2.7.11.1]
  113303134: receptor protein kinase TMK1-like [K00924; EC 2.7.11.1]
  113313816: receptor protein kinase TMK1-like [K00924; EC 2.7.11.1]
  113323795: receptor protein kinase TMK1-like [K00924; EC 2.7.11.1]
  113276039: plasma membrane ATPase 1 [K01535; EC 7.1.2.1]
  113281565: plasma membrane ATPase 1 [K01535; EC 7.1.2.1]
  113295939: plasma membrane ATPase 4-like isoform X1 [K01535; EC 7.1.2.1]
  113299271: plasma membrane ATPase 4-like [K01535; EC 7.1.2.1]
  113302547: plasma membrane ATPase 1-like isoform X1 [K01535; EC 7.1.2.1]
  113310414: plasma membrane ATPase 4-like [K01535; EC 7.1.2.1]
  113321930: plasma membrane ATPase 4-like [K01535; EC 7.1.2.1]
  113331430: ATPase 4, plasma membrane-type-like [K01535; EC 7.1.2.1]
  113339307: ATPase 10, plasma membrane-type-like isoform X1 [K01535; EC 7.1.2.1]
  113346078: ATPase 9, plasma membrane-type-like [K01535; EC 7.1.2.1]
  113355220: plasma membrane ATPase 1-like [K01535; EC 7.1.2.1]
  113358336: plasma membrane ATPase 4 [K01535; EC 7.1.2.1]
  113275336: glutamine synthetase cytosolic isozyme [K01915; EC 6.3.1.2]
  113282526: glutamine synthetase cytosolic isozyme [K01915; EC 6.3.1.2]
  113299550: glutamine synthetase cytosolic isozyme-like [K01915; EC 6.3.1.2]
  113303336: glutamine synthetase cytosolic isozyme-like [K01915; EC 6.3.1.2]
  113310554: glutamine synthetase nodule isozyme-like isoform X1 [K01915; EC 6.3.1.2]
  113317948: glutamine synthetase leaf isozyme, chloroplastic [K01915; EC 6.3.1.2]
  113336696: glutamine synthetase cytosolic isozyme 1-like [K01915; EC 6.3.1.2]
  113350154: glutamine synthetase leaf isozyme, chloroplastic-like [K01915; EC 6.3.1.2]
  113357290: glutamine synthetase cytosolic isozyme 1-like [K01915; EC 6.3.1.2]
  113282555: calmodulin-like isoform X1 [K02183]
  113287454: calmodulin-7 [K02183]
  113303148: calmodulin [K02183]
  113309297: calmodulin-7 [K02183]
  113322014: calmodulin-7 [K02183]
  113358705: probable calcium-binding protein CML45 [K02183]
  113278522: probable indole-3-pyruvate monooxygenase YUCCA4 [K11816; EC 1.14.13.168]
  113285861: probable indole-3-pyruvate monooxygenase YUCCA10 [K11816; EC 1.14.13.168]
  113285863: probable indole-3-pyruvate monooxygenase YUCCA10 isoform X1 [K11816; EC 1.14.13.168]
  113289262: indole-3-pyruvate monooxygenase YUCCA2-like [K11816; EC 1.14.13.168]
  113294141: indole-3-pyruvate monooxygenase YUCCA2-like [K11816; EC 1.14.13.168]
  113304639: indole-3-pyruvate monooxygenase YUCCA2-like isoform X1 [K11816; EC 1.14.13.168]
  113308410: probable indole-3-pyruvate monooxygenase YUCCA10 [K11816; EC 1.14.13.168]
  113318822: indole-3-pyruvate monooxygenase YUCCA2-like [K11816; EC 1.14.13.168]
  113319428: probable indole-3-pyruvate monooxygenase YUCCA5 [K11816; EC 1.14.13.168]
  113320796: probable indole-3-pyruvate monooxygenase YUCCA10 [K11816; EC 1.14.13.168]
  113333774: probable indole-3-pyruvate monooxygenase YUCCA5 [K11816; EC 1.14.13.168]
  113353670: indole-3-pyruvate monooxygenase YUCCA2-like [K11816; EC 1.14.13.168]
  113353918: indole-3-pyruvate monooxygenase YUCCA2-like [K11816; EC 1.14.13.168]
  113361043: probable indole-3-pyruvate monooxygenase YUCCA4 [K11816; EC 1.14.13.168]
  113334522: transcription factor PHYTOCHROME INTERACTING FACTOR-LIKE 15-like isoform X1 [K12126]
  113358034: transcription factor PHYTOCHROME INTERACTING FACTOR-LIKE 15-like isoform X1 [K12126]
  113276046: calcium-dependent protein kinase 30-like [K13412; EC 2.7.11.1]
  113287418: calcium-dependent protein kinase 8-like [K13412; EC 2.7.11.1]
  113287934: calcium-dependent protein kinase 2-like [K13412; EC 2.7.11.1]
  113288866: calcium-dependent protein kinase 28-like [K13412; EC 2.7.11.1]
  113289012: calcium-dependent protein kinase 29-like [K13412; EC 2.7.11.1]
  113289453: CDPK-related kinase 5-like [K13412; EC 2.7.11.1]
  113289649: calcium-dependent protein kinase 26-like [K13412; EC 2.7.11.1]
  113289921: calcium-dependent protein kinase 20-like [K13412; EC 2.7.11.1]
  113290292: calcium-dependent protein kinase 28-like [K13412; EC 2.7.11.1]
  113291430: calcium-dependent protein kinase 29-like [K13412; EC 2.7.11.1]
  113296671: CDPK-related kinase 5-like [K13412; EC 2.7.11.1]
  113297677: CDPK-related kinase 3-like [K13412; EC 2.7.11.1]
  113299053: calcium-dependent protein kinase 26-like [K13412; EC 2.7.11.1]
  113301561: CDPK-related kinase 3-like [K13412; EC 2.7.11.1]
  113304999: calcium-dependent protein kinase 2-like [K13412; EC 2.7.11.1]
  113306812: calcium-dependent protein kinase 28-like [K13412; EC 2.7.11.1]
  113307585: calcium-dependent protein kinase 10-like [K13412; EC 2.7.11.1]
  113307909: calcium and calcium\/calmodulin-dependent serine\/threonine-protein kinase-like [K13412; EC 2.7.11.1]
  113309062: calcium-dependent protein kinase 8-like [K13412; EC 2.7.11.1]
  113309408: CDPK-related kinase 1-like [K13412; EC 2.7.11.1]
  113309665: calcium-dependent protein kinase 2-like [K13412; EC 2.7.11.1]
  113309725: calcium-dependent protein kinase 13-like [K13412; EC 2.7.11.1]
  113310024: calcium-dependent protein kinase 7-like [K13412; EC 2.7.11.1]
  113310347: calcium-dependent protein kinase 13-like [K13412; EC 2.7.11.1]
  113312963: calcium-dependent protein kinase 32-like [K13412; EC 2.7.11.1]
  113313182: calcium-dependent protein kinase 20-like [K13412; EC 2.7.11.1]
  113317606: calcium-dependent protein kinase 2-like [K13412; EC 2.7.11.1]
  113321168: calcium-dependent protein kinase 10-like [K13412; EC 2.7.11.1]
  113321259: CDPK-related kinase 1-like [K13412; EC 2.7.11.1]
  113321494: calcium and calcium\/calmodulin-dependent serine\/threonine-protein kinase-like [K13412; EC 2.7.11.1]
  113321498: calcium-dependent protein kinase 2-like [K13412; EC 2.7.11.1]
  113321743: calcium-dependent protein kinase 13-like [K13412; EC 2.7.11.1]
  113321766: calcium-dependent protein kinase 1-like [K13412; EC 2.7.11.1]
  113330552: calcium-dependent protein kinase 28-like [K13412; EC 2.7.11.1]
  113338784: calcium-dependent protein kinase 13-like [K13412; EC 2.7.11.1]
  113339943: calcium-dependent protein kinase 1-like [K13412; EC 2.7.11.1]
  113343703: calcium-dependent protein kinase 10-like [K13412; EC 2.7.11.1]
  113345071: calcium-dependent protein kinase 32-like [K13412; EC 2.7.11.1]
  113346852: calcium-dependent protein kinase 26 [K13412; EC 2.7.11.1]
  113348580: calcium-dependent protein kinase 2-like [K13412; EC 2.7.11.1]
  113356163: calcium-dependent protein kinase 28-like [K13412; EC 2.7.11.1]
  113357002: calcium-dependent protein kinase 26-like [K13412; EC 2.7.11.1]
  113357134: calcium-dependent protein kinase 28-like [K13412; EC 2.7.11.1]
  113297736: mitogen-activated protein kinase kinase 5-like [K13413; EC 2.7.12.2]
  113301319: mitogen-activated protein kinase kinase 5-like [K13413; EC 2.7.12.2]
  113283306: systemin receptor SR160-like [K13415; EC 2.7.10.1, 2.7.11.1]
  113287096: systemin receptor SR160-like [K13415; EC 2.7.10.1, 2.7.11.1]
  113330628: protein BRASSINOSTEROID INSENSITIVE 1-like [K13415; EC 2.7.10.1, 2.7.11.1]
  113357222: protein BRASSINOSTEROID INSENSITIVE 1-like [K13415; EC 2.7.10.1, 2.7.11.1]
  113297385: transcription factor MYC2-like [K13422]
  113302019: transcription factor MYC2-like [K13422]
  113323145: transcription factor MYC3-like [K13422]
  113272918: pathogenesis-related protein 1-like [K13449]
  113285918: basic form of pathogenesis-related protein 1-like [K13449]
  113285923: pathogenesis-related protein PRB1-3-like [K13449]
  113291144: basic form of pathogenesis-related protein 1-like [K13449]
  113295792: pathogenesis-related protein 1A-like [K13449]
  113295793: pathogenesis-related protein 1B-like [K13449]
  113296037: basic form of pathogenesis-related protein 1-like [K13449]
  113301716: basic form of pathogenesis-related protein 1-like [K13449]
  113310153: pathogenesis-related protein 1A-like [K13449]
  113328988: pathogenesis-related protein 1A-like [K13449]
  113340666: basic form of pathogenesis-related protein 1-like [K13449]
  113340685: basic form of pathogenesis-related protein 1-like [K13449]
  113353569: pathogenesis-related protein 1C-like [K13449]
  113354018: pathogenesis-related protein 1-like [K13449]
  113360628: pathogenesis-related protein 1A-like [K13449]
  113362097: pathogenesis-related protein PR-1-like [K13449]
  113338688: coronatine-insensitive protein 1-like [K13463]
  113275361: protein TIFY 6B-like isoform X1 [K13464]
  113320545: protein TIFY 9-like isoform X1 [K13464]
  113326132: protein TIFY 10a-like [K13464]
  113326781: protein TIFY 10b-like [K13464]
  113328292: protein TIFY 10A-like [K13464]
  113335812: protein TIFY 10a-like [K13464]
  113282097: transcription factor TGA1-like [K14431]
  113286962: transcription factor TGA1-like [K14431]
  113292973: transcription factor HBP-1b(c38)-like isoform X1 [K14431]
  113304366: transcription factor HBP-1b(c38)-like isoform X1 [K14431]
  113308656: transcription factor TGA2.2-like [K14431]
  113309612: transcription factor TGAL1-like [K14431]
  113310037: transcription factor TGA2.3-like isoform X1 [K14431]
  113310956: bZIP transcription factor TGA10-like isoform X1 [K14431]
  113320136: bZIP transcription factor TGA10-like isoform X1 [K14431]
  113321542: transcription factor TGAL1-like [K14431]
  113321912: transcription factor TGA2.2-like isoform X1 [K14431]
  113322185: transcription factor TGA2.3-like isoform X1 [K14431]
  113331936: transcription factor TGA1-like [K14431]
  113347468: transcription factor TGA1-like [K14431]
  113288977: bZIP transcription factor 27-like [K14432]
  113291171: bZIP transcription factor 27-like [K14432]
  113310275: ABSCISIC ACID-INSENSITIVE 5-like protein 1 isoform X1 [K14432]
  113310787: ABSCISIC ACID-INSENSITIVE 5-like protein 2 [K14432]
  113311466: protein ABSCISIC ACID-INSENSITIVE 5-like [K14432]
  113321148: ABSCISIC ACID-INSENSITIVE 5-like protein 1 isoform X1 [K14432]
  113322691: ABSCISIC ACID-INSENSITIVE 5-like protein 2 [K14432]
  113331988: bZIP transcription factor 12-like [K14432]
  113346656: bZIP transcription factor TRAB1-like isoform X1 [K14432]
  113347261: bZIP transcription factor 12-like [K14432]
  113356852: bZIP transcription factor TRAB1-like [K14432]
  113277642: auxin-responsive protein IAA32-like [K14484]
  113296441: auxin-responsive protein IAA2-like [K14484]
  113319052: auxin-responsive protein IAA14-like [K14484]
  113324363: auxin-responsive protein IAA9-like isoform X1 [K14484]
  113332992: auxin-responsive protein IAA9-like [K14484]
  113335472: auxin-responsive protein IAA16-like [K14484]
  113356049: auxin-responsive protein IAA28-like [K14484]
  113317944: protein AUXIN SIGNALING F-BOX 2-like [K14485]
  113357440: protein TRANSPORT INHIBITOR RESPONSE 1-like [K14485]
  113318143: auxin response factor 3-like [K14486]
  113358420: auxin response factor 9-like [K14486]
  113281214: indole-3-acetic acid-amido synthetase GH3.17-like [K14487]
  113305306: indole-3-acetic acid-amido synthetase GH3.6-like [K14487]
  113337370: indole-3-acetic acid-amido synthetase GH3.6-like [K14487]
  113339963: indole-3-acetic acid-amido synthetase GH3.6-like [K14487]
  113352802: indole-3-acetic acid-amido synthetase GH3.6-like [K14487]
  113352810: indole-3-acetic acid-amido synthetase GH3.6-like [K14487]
  113360947: indole-3-acetic acid-amido synthetase GH3.6-like [K14487]
  113288828: auxin-responsive protein SAUR21-like [K14488]
  113288839: auxin-induced protein 15A-like [K14488]
  113320961: auxin-responsive protein SAUR32-like [K14488]
  113324826: auxin-responsive protein SAUR50-like [K14488]
  113338505: auxin-induced protein 15A-like [K14488]
  113342389: auxin-responsive protein SAUR23-like [K14488]
  113361707: auxin-responsive protein SAUR50-like [K14488]
  113362180: auxin-responsive protein SAUR71-like [K14488]
  113271684: histidine kinase 3-like [K14489; EC 2.7.13.3]
  113281054: histidine kinase 3-like [K14489; EC 2.7.13.3]
  113298362: histidine kinase 4-like [K14489; EC 2.7.13.3]
  113302450: histidine kinase 3-like isoform X1 [K14489; EC 2.7.13.3]
  113303143: histidine kinase 4-like [K14489; EC 2.7.13.3]
  113317157: histidine-containing phosphotransfer protein 4-like [K14490]
  113336933: histidine-containing phosphotransfer protein 2-like [K14490]
  113339874: uncharacterized protein LOC113339874 [K14490]
  113350177: histidine-containing phosphotransfer protein 1-like isoform X1 [K14490]
  113274148: two-component response regulator ORR24-like [K14491]
  113275321: two-component response regulator ORR21-like [K14491]
  113276103: two-component response regulator ARR11-like isoform X1 [K14491]
  113280539: two-component response regulator ARR14-like isoform X1 [K14491]
  113281562: two-component response regulator ARR11-like isoform X1 [K14491]
  113282532: two-component response regulator ORR21-like [K14491]
  113289991: two-component response regulator ARR14-like isoform X1 [K14491]
  113298226: two-component response regulator ORR26-like [K14491]
  113300030: two-component response regulator ARR12-like isoform X1 [K14491]
  113303387: two-component response regulator ORR26-like [K14491]
  113305111: two-component response regulator ORR24-like [K14491]
  113317184: two-component response regulator ARR12-like isoform X1 [K14491]
  113322523: two-component response regulator ARR12-like isoform X1 [K14491]
  113329238: two-component response regulator ARR18-like [K14491]
  113329385: two-component response regulator ARR12-like isoform X1 [K14491]
  113346116: two-component response regulator ARR1-like [K14491]
  113360003: two-component response regulator ARR2-like [K14491]
  113283644: two-component response regulator ARR17-like isoform X1 [K14492]
  113291062: two-component response regulator ARR15-like [K14492]
  113308588: two-component response regulator ORR9-like [K14492]
  113315496: two-component response regulator ARR5-like [K14492]
  113319006: two-component response regulator ARR5-like [K14492]
  113334173: two-component response regulator ARR5-like [K14492]
  113343780: two-component response regulator ARR6-like [K14492]
  113347316: two-component response regulator ORR3-like [K14492]
  113336893: gibberellin receptor GID1C-like [K14493; EC 3.-.-.-]
  113275547: DELLA protein GAI1-like [K14494]
  113282065: DELLA protein GAI1-like [K14494]
  113284504: DELLA protein GAIP-like [K14494]
  113355635: DELLA protein GAIP-like [K14494]
  113284162: F-box protein GID2-like [K14495]
  113352930: F-box protein GID2-like [K14495]
  113361488: F-box protein GID2-like [K14495]
  113290571: abscisic acid receptor PYL12-like [K14496]
  113294011: protein phosphatase 2C 51-like [K14497; EC 3.1.3.16]
  113294012: probable protein phosphatase 2C 8 [K14497; EC 3.1.3.16]
  113294731: probable protein phosphatase 2C 6 [K14497; EC 3.1.3.16]
  113298853: protein phosphatase 2C 37-like [K14497; EC 3.1.3.16]
  113308389: probable protein phosphatase 2C 24 [K14497; EC 3.1.3.16]
  113310256: protein phosphatase 2C 37-like [K14497; EC 3.1.3.16]
  113316367: protein phosphatase 2C 51-like [K14497; EC 3.1.3.16]
  113316867: probable protein phosphatase 2C 8 [K14497; EC 3.1.3.16]
  113318588: probable protein phosphatase 2C 6 [K14497; EC 3.1.3.16]
  113320665: protein phosphatase 2C 51-like [K14497; EC 3.1.3.16]
  113339769: protein phosphatase 2C 51-like [K14497; EC 3.1.3.16]
  113340849: protein phosphatase 2C 51-like [K14497; EC 3.1.3.16]
  113344080: protein phosphatase 2C 51-like [K14497; EC 3.1.3.16]
  113344729: probable protein phosphatase 2C 24 [K14497; EC 3.1.3.16]
  113347719: protein phosphatase 2C 77-like isoform X1 [K14497; EC 3.1.3.16]
  113348151: protein phosphatase 2C 56-like [K14497; EC 3.1.3.16]
  113349210: protein phosphatase 2C 56-like [K14497; EC 3.1.3.16]
  113350451: protein phosphatase 2C 77-like [K14497; EC 3.1.3.16]
  113359228: protein phosphatase 2C 51-like [K14497; EC 3.1.3.16]
  113283387: serine\/threonine-protein kinase SRK2A-like [K14498; EC 2.7.11.1]
  113286754: serine\/threonine-protein kinase SAPK2-like [K14498; EC 2.7.11.1]
  113289380: serine\/threonine-protein kinase SAPK10 isoform X1 [K14498; EC 2.7.11.1]
  113293902: serine\/threonine-protein kinase SAPK10-like isoform X1 [K14498; EC 2.7.11.1]
  113312032: serine\/threonine-protein kinase SAPK2-like [K14498; EC 2.7.11.1]
  113321785: serine\/threonine-protein kinase SAPK3-like [K14498; EC 2.7.11.1]
  113329990: serine\/threonine-protein kinase SAPK3-like [K14498; EC 2.7.11.1]
  113330144: serine\/threonine-protein kinase SAPK3-like [K14498; EC 2.7.11.1]
  113330537: serine\/threonine-protein kinase SAPK10-like [K14498; EC 2.7.11.1]
  113356579: serine\/threonine-protein kinase SRK2A-like [K14498; EC 2.7.11.1]
  113357152: serine\/threonine-protein kinase SAPK10-like [K14498; EC 2.7.11.1]
  113274599: serine\/threonine-protein kinase BSK7-like isoform X1 [K14500; EC 2.7.11.1]
  113289557: serine\/threonine-protein kinase BSK1-like [K14500; EC 2.7.11.1]
  113297360: serine\/threonine-protein kinase BSK2-like [K14500; EC 2.7.11.1]
  113298159: serine\/threonine-protein kinase BSK1-like [K14500; EC 2.7.11.1]
  113302058: serine\/threonine-protein kinase BSK2-like [K14500; EC 2.7.11.1]
  113304234: serine\/threonine-protein kinase BSK7-like isoform X1 [K14500; EC 2.7.11.1]
  113346782: serine\/threonine-protein kinase BSK1-like [K14500; EC 2.7.11.1]
  113356982: serine\/threonine-protein kinase BSK1-like [K14500; EC 2.7.11.1]
  113281656: shaggy-related protein kinase eta-like [K14502; EC 2.7.11.1]
  113287222: shaggy-related protein kinase eta [K14502; EC 2.7.11.1]
  113297004: shaggy-related protein kinase eta-like [K14502; EC 2.7.11.1]
  113302189: shaggy-related protein kinase eta-like [K14502; EC 2.7.11.1]
  113330610: protein BZR1 homolog 1-like [K14503]
  113286005: probable xyloglucan endotransglucosylase\/hydrolase protein 23 [K14504; EC 2.4.1.207]
  113289073: probable xyloglucan endotransglucosylase\/hydrolase protein 23 [K14504; EC 2.4.1.207]
  113289074: probable xyloglucan endotransglucosylase\/hydrolase protein 23 [K14504; EC 2.4.1.207]
  113289075: probable xyloglucan endotransglucosylase\/hydrolase protein 23 [K14504; EC 2.4.1.207]
  113289076: probable xyloglucan endotransglucosylase\/hydrolase protein 23 [K14504; EC 2.4.1.207]
  113289079: probable xyloglucan endotransglucosylase\/hydrolase protein 23 [K14504; EC 2.4.1.207]
  113289241: probable xyloglucan endotransglucosylase\/hydrolase protein 23 [K14504; EC 2.4.1.207]
  113291868: probable xyloglucan endotransglucosylase\/hydrolase protein 23 [K14504; EC 2.4.1.207]
  113291882: probable xyloglucan endotransglucosylase\/hydrolase protein 23 [K14504; EC 2.4.1.207]
  113299304: probable xyloglucan endotransglucosylase\/hydrolase protein 25 [K14504; EC 2.4.1.207]
  113312361: probable xyloglucan endotransglucosylase\/hydrolase protein 25 [K14504; EC 2.4.1.207]
  113324227: xyloglucan endotransglucosylase\/hydrolase protein 24-like [K14504; EC 2.4.1.207]
  113358578: probable xyloglucan endotransglucosylase\/hydrolase protein 25 [K14504; EC 2.4.1.207]
  113292941: cyclin-D3-3-like [K14505]
  113323681: jasmonic acid-amido synthetase JAR1-like [K14506; EC 6.3.2.52]
  113340287: jasmonic acid-amido synthetase JAR1-like [K14506; EC 6.3.2.52]
  113296894: protein EIN4-like [K14509; EC 2.7.13.-]
  113309750: serine\/threonine-protein kinase CTR1-like [K14510; EC 2.7.11.1]
  113321962: serine\/threonine-protein kinase CTR1-like [K14510; EC 2.7.11.1]
  113289913: mitogen-activated protein kinase homolog MMK1 [K14512; EC 2.7.11.24]
  113308994: mitogen-activated protein kinase homolog MMK1-like [K14512; EC 2.7.11.24]
  113309970: ethylene-insensitive protein 2 [K14513]
  113280458: protein ETHYLENE INSENSITIVE 3-like [K14514]
  113282832: protein ETHYLENE INSENSITIVE 3-like [K14514]
  113289985: protein ETHYLENE INSENSITIVE 3-like [K14514]
  113290453: putative ETHYLENE INSENSITIVE 3-like 4 protein [K14514]
  113290456: ETHYLENE INSENSITIVE 3-like 5 protein [K14514]
  113310119: ETHYLENE INSENSITIVE 3-like 3 protein [K14514]
  113312050: protein ETHYLENE INSENSITIVE 3-like [K14514]
  113313893: protein ETHYLENE INSENSITIVE 3-like [K14514]
  113321961: ETHYLENE INSENSITIVE 3-like 3 protein [K14514]
  113325810: putative ETHYLENE INSENSITIVE 3-like 4 protein [K14514]
  113325868: ETHYLENE INSENSITIVE 3-like 5 protein [K14514]
  113338523: protein ETHYLENE INSENSITIVE 3-like [K14514]
  113282650: ethylene-responsive transcription factor 1B-like [K14516]
  113335648: ethylene-responsive transcription factor 1B-like [K14516]
  113341667: ethylene-responsive transcription factor 1B-like [K14516]
  113346982: ethylene-responsive transcription factor 1B-like [K14516]
  113355968: ethylene-responsive transcription factor 1B-like [K14516]
  113275860: transcription factor PIF7-like [K16189]
  113281592: transcription factor PIF4-like isoform X1 [K16189]
  113281755: transcription factor PIF7-like [K16189]
  113283062: transcription factor PIF1-like [K16189]
  113287256: transcription factor PIF4-like isoform X1 [K16189]
  113296817: transcription factor PIF1-like [K16189]
  113300134: tryptophan aminotransferase-related protein 2-like [K16903; EC 2.6.1.99]
  113319329: tryptophan aminotransferase-related protein 2-like isoform X1 [K16903; EC 2.6.1.99]
  113340742: tryptophan aminotransferase-related protein 2-like [K16903; EC 2.6.1.99]
  113351288: tryptophan aminotransferase-related protein 2-like [K16903; EC 2.6.1.99]
  113353459: tryptophan aminotransferase-related protein 2-like [K16903; EC 2.6.1.99]
  113361071: tryptophan aminotransferase-related protein 1-like [K16903; EC 2.6.1.99]
  113310225: mitogen-activated protein kinase 3-like [K20536; EC 2.7.11.24]
  113313953: mitogen-activated protein kinase 3-like [K20536; EC 2.7.11.24]
  113321929: mitogen-activated protein kinase 3-like [K20536; EC 2.7.11.24]
  113322796: mitogen-activated protein kinase 3-like [K20536; EC 2.7.11.24]
  113336900: auxin-binding protein [K27415]
  113298275: phytosulfokine receptor 1-like [K27625; EC 2.7.11.1, 4.6.1.2]
  113303248: phytosulfokine receptor 1-like [K27625; EC 2.7.11.1, 4.6.1.2]
  113307399: phytosulfokine receptor 2 [K27626; EC 2.7.11.1]
  113310899: putative phytosulfokines 6 [K27627]
  113309380: U-box domain-containing protein 13-like [K27628; EC 2.3.2.27]
  113311002: U-box domain-containing protein 14-like [K27628; EC 2.3.2.27]
  113338854: U-box domain-containing protein 14-like [K27628; EC 2.3.2.27]
  113277189: protein AUXIN SIGNALING F-BOX 2-like [K27740]
  113347872: GATA transcription factor 21-like [K28360]
  113349512: putative GATA transcription factor 22 [K28360]
  113346670: transcription factor SPATULA-like [K28361]
  113356866: transcription factor SPATULA-like [K28361]
